FMN biosynthesis in Campylobacter pinnipediorum subsp. caledonicus

Class: Cofactor biosynthesis. Proteins placed by automatic annotation (unreviewed entries).

Sub-pathway: FMN from riboflavin (ATP route)
Step 1 of 1: riboflavin kinase (EC 2.7.1.26); FAD synthase (EC 2.7.7.2). Genes: ribF (CPIN18021_1169, A0A1S6U945)
  riboflavin + ATP = FMN + ADP + H(+) [RHEA:14357]
  FMN + ATP + H(+) = FAD + diphosphate [RHEA:17237]
